Type III secretion system in Dermatophilus congolensis NCTC13039

Genome GCF_900187045.1 (Actinomycetota); 4 of 37 orthologous groups present.

- MltE, Lytic murein transglycosylase or regulatory protein (may contain LysM/invasin domain), includes type III secretion system proteins IagB/IpgF/YsaH (COG0741): CKV89_RS11185 (WP_095068540.1, 402 aa)
- SctL, Flagellar biosynthesis/Type III secretion system stator protein FliH/YscL/OrgB/HrpE, SctL family (COG1317): CKV89_RS11205 (WP_169714605.1, 249 aa)
- SctN, Flagellar biosynthesis/Type III secretion system ATPase FliI/YscN/InvC/EscN, SctN family (COG1157): CKV89_RS11200 (WP_051277399.1, 428 aa)
- SctQ, Flagellar biosynthesis/Type III secretion system protein FliN/YscQ/SpaO/HrcQ, SctQ family (COG1886): CKV89_RS11135 (WP_028326730.1, 369 aa)
Not found in this genome: FlgN (COG3418), LcrH (COG6021), LcrQ (COG6030), SctA (COG6009), SctB (COG6010), SctD (COG6011), SctE (COG5613), SctF (COG6012), SctG (COG3126), SctI (COG6013), SctJ (COG4669), SctK (COG6014), SctO (COG6015), SctP (COG6016), SctR (COG4790), SctS (COG4794), SctT (COG4791), SctU (COG4792), SctV (COG4789), SctW (COG6017), SycN (COG6023), TyeA (COG6024), YlqH (COG2257), YopE (COG6025), YopH (COG5599), YopM (COG4886), YopP (COG6026), YopR (COG6028), YopT (COG6029), YscB (COG6020), YscE (COG6019), YscG (COG6018), YscX (COG6022)
